1414721.49 (emmamglass/ProbioticsAndWomensHealth): Arginine and proline metabolism
Organism: Faecalispora jeddahensis
3 reactions.
The model file names no subsystems; reactions are grouped by the subsystem or pathway that their identifiers have in BiGG, VMH, KEGG or MetaCyc, so a group may be only a fragment of its pathway.

1. L-Ornithine:2-oxo-acid aminotransferase (rxn00467_c), EC 2.6.1.13
   2-Oxoglutarate + Ornithine <=> L-Glutamate5-semialdehyde + L-Glutamate  (cytosol)

2. Proline dehydrogenase (rxn09188_c), EC 1.5.99.8
   FAD + L-Proline <=> H+ + FADH2 + 1-Pyrroline-5-carboxylate  (cytosol)

3. L-Proline:NAD+ 5-oxidoreductase (rxn00929_c), EC 1.5.1.2
   NAD + L-Proline <=> NADH + 2 H+ + 1-Pyrroline-5-carboxylate  (cytosol)